Organism: Methanosarcina siciliae T4/M. Proteins placed by automatic annotation (unreviewed entries).

Other members. Genes: MSSIT_3249 (A0A0E3P7W6), MSSIT_3486 (A0A0E3P8F8)

Pathway: Fe-Mo cofactor biosynthesis (cofactor biosynthesis) in Methanosarcina siciliae T4/M.
